Solute transport > carrier-mediated transport > TOC superfamily > transport protein (TSUP)
Trochodendron aralioides, MapMan bin assignment (PLAZA 5.0)

Identifier: 24.2.6.2
Parent bin: Solute transport > carrier-mediated transport > TOC superfamily

Genes assigned to this bin (7):
TAR381G1383, TAR628G0794, TAR636G2441, TAR383G0316, TAR624G0380, TAR633G0393, TAR624G1371
